Beta-carotene biosynthesis in Testicularia cyperi

Class: Carotenoid biosynthesis. Proteins placed by automatic annotation (unreviewed entries).

Member: lycopene beta-cyclase (EC 5.5.1.19); 15-cis-phytoene synthase (EC 2.5.1.32). Genes: BCV70DRAFT_212090 (A0A317XNI2)
  all-trans-lycopene = gamma-carotene [RHEA:32219]
  gamma-carotene = all-trans-beta-carotene [RHEA:32239]
  2 (2E,6E,10E)-geranylgeranyl diphosphate = 15-cis-phytoene + 2 diphosphate [RHEA:34475]
